# Alanine, aspartate and glutamate metabolism - Telmatherina bonti
KEGG pathway tbt00250
Organism: Telmatherina bonti
Projected from a reference pathway through KEGG orthologs, so not all of it need apply to this organism.
Only part of this genome's gene assignments is listed here.
Class: Metabolism > Amino acid metabolism

[Reactions]
L-Glutamine => Ammonia + L-Glutamate. L-Glutamine + H2O <=> L-Glutamate + Ammonia (R00256, EC 6.3.5.5). Catalysed by carbamoyl-phosphate synthase / aspartate carbamoyltransferase / dihydroorotase: cad (306767326).
L-Glutamine => Carbamoyl phosphate. 2 ATP + L-Glutamine + HCO3- + H2O <=> 2 ADP + Orthophosphate + L-Glutamate + Carbamoyl phosphate (R00575, EC 6.3.5.5). Catalysed by carbamoyl-phosphate synthase / aspartate carbamoyltransferase / dihydroorotase: cad.
L-Aspartate => N6-(1,2-Dicarboxyethyl)-AMP. GTP + IMP + L-Aspartate <=> GDP + Orthophosphate + N6-(1,2-Dicarboxyethyl)-AMP (R01135, EC 6.3.4.4). Catalysed by adenylosuccinate synthase: adssl (306761815), adss2 (306762541), adss1 (306772930).
L-Aspartate => N-Carbamoyl-L-aspartate. Carbamoyl phosphate + L-Aspartate <=> Orthophosphate + N-Carbamoyl-L-aspartate (R01397, EC 2.1.3.2). Catalysed by carbamoyl-phosphate synthase / aspartate carbamoyltransferase / dihydroorotase: cad.
L-Aspartate => N-(L-Arginino)succinate. ATP + L-Citrulline + L-Aspartate <=> AMP + Diphosphate + N-(L-Arginino)succinate (R01954, EC 6.3.4.5). Catalysed by argininosuccinate synthase: ass1 (306768065).
